Pathway: Galactose metabolism - Alkalicella caledoniensis
KEGG pathway acae00052
Organism: Alkalicella caledoniensis (Prokaryotes > Bacteria > Clostridia > Alkalicella)
Projected from a reference pathway through KEGG orthologs, so not all of it need apply to this organism.
Class: Metabolism > Carbohydrate metabolism

Reactions
  UDP-alpha-D-galactose <=> UDP-glucose. UDP-glucose <=> UDP-alpha-D-galactose (R00291, EC 5.1.3.2). Catalysed by UDP-glucose 4-epimerase: galE (HYG86_00215), galE (HYG86_00620), galE (HYG86_00775).
  D-Tagatose 6-phosphate <=> D-Tagatose 1,6-bisphosphate. D-Tagatose 6-phosphate + ATP <=> D-Tagatose 1,6-bisphosphate + ADP (R03236, EC 2.7.1.11). Catalysed by 6-phosphofructokinase 1: pfkA (HYG86_13145).
  D-Tagatose 6-phosphate <=> D-Tagatose 1,6-bisphosphate. CTP + D-Tagatose 6-phosphate <=> CDP + D-Tagatose 1,6-bisphosphate (R03237, EC 2.7.1.11). Catalysed by 6-phosphofructokinase 1: pfkA.
  D-Tagatose 6-phosphate <=> D-Tagatose 1,6-bisphosphate. UTP + D-Tagatose 6-phosphate <=> UDP + D-Tagatose 1,6-bisphosphate (R03238, EC 2.7.1.11). Catalysed by 6-phosphofructokinase 1: pfkA.
  D-Tagatose 6-phosphate <=> D-Tagatose 1,6-bisphosphate. ITP + D-Tagatose 6-phosphate <=> IDP + D-Tagatose 1,6-bisphosphate (R03239, EC 2.7.1.11). Catalysed by 6-phosphofructokinase 1: pfkA.
  alpha-D-Glucose <=> alpha-D-Glucose 6-phosphate. ATP + alpha-D-Glucose <=> ADP + alpha-D-Glucose 6-phosphate (R01786, EC 2.7.1.2). Catalysed by glucokinase: HYG86_06240.
  Sucrose => D-Glucose + D-Fructose. Sucrose + H2O <=> D-Fructose + D-Glucose (R00801, EC 3.2.1.20). Catalysed by alpha-glucosidase: HYG86_12175.
  D-Glucose 1-phosphate <=> UDP-glucose. UTP + D-Glucose 1-phosphate <=> Diphosphate + UDP-glucose (R00289, EC 2.7.7.9). Catalysed by UTP--glucose-1-phosphate uridylyltransferase: HYG86_00540.
